A KEGG organism pathway
Organism: eko
The steps and any description are KEGG's general ones. This genome's genes are matched to them by orthology.

[Reactions]
- L-Tyrosine <=> 3-(4-Hydroxyphenyl)pyruvate. L-Tyrosine + 2-Oxoglutarate <=> 3-(4-Hydroxyphenyl)pyruvate + L-Glutamate (R00734, EC 2.6.1.1, 2.6.1.57, 2.6.1.9). Catalysed by aspartate aminotransferase: EKO11_2902; histidinol-phosphate aminotransferase: EKO11_1773; aromatic-amino-acid transaminase: EKO11_4267.
- Prephenate => 3-(4-Hydroxyphenyl)pyruvate. Prephenate + NAD+ <=> 3-(4-Hydroxyphenyl)pyruvate + CO2 + NADH + H+ (R01728, EC 1.3.1.12). Catalysed by chorismate mutase / prephenate dehydrogenase: EKO11_1139.

This pathway is Novobiocin biosynthesis - eko.
KEGG pathway eko00401
Class: Metabolism > Biosynthesis of other secondary metabolites
